Organism: Acidovorax kalamii. Proteins placed by automatic annotation (unreviewed entries).

Sub-pathway: CDP-diacylglycerol from sn-glycerol 3-phosphate
Step 3 of 3: phosphatidate cytidylyltransferase (EC 2.7.7.41). Genes: CBY09_07290 (A0A235ERC8)
  a 1,2-diacyl-sn-glycero-3-phosphate + CTP + H(+) = a CDP-1,2-diacyl-sn-glycerol + diphosphate [RHEA:16229]

Pathway: CDP-diacylglycerol biosynthesis (phospholipid metabolism) in Acidovorax kalamii.
